One subsystem of AGORA2 Escherichia coli MS 79 10, a genome-scale metabolic model of Escherichia coli MS 79 10, version 2.01: 10 reactions and 13 genes.

1. Alanine Racemase, EC 5.1.1.1
   L-alanine <=> D-alanine  (cytosol)
   Genes: HMPREF9349_RS17780 or HMPREF9349_RS05990

2. D-alanine--D-alanine ligase (EC 6.3.2.4)
   2 D-alanine + ATP => ADP + D-Alanyl-D-alanine + H+ + phosphate  (cytosol)

3. D-Amino acid dehydrogenase, EC 1.4.99.1
   D-alanine + FAD + H2O => FADH2 + Ammonium + Pyruvate  (cytosol)
   Genes: HMPREF9349_RS05995

4. Argininosuccinate Lyase, EC 4.3.2.1
   N(omega)-(L-Arginino)succinate <=> L-arginine + Fumarate  (cytosol)
   Genes: HMPREF9349_RS07150

5. Argininosuccinate Synthase, EC 6.3.4.5
   L-aspartate + ATP + L-citrulline => AMP + N(omega)-(L-Arginino)succinate + H+ + Diphosphate  (cytosol)
   Genes: HMPREF9349_RS13495

6. Asparagine Synthase (Glutamine-Hydrolysing), EC 6.3.5.4
   L-aspartate + ATP + L-glutamine + H2O => AMP + L-asparagine + L-glutamate + H+ + Diphosphate  (cytosol)
   Genes: HMPREF9349_RS27950 or HMPREF9349_RS25850 or HMPREF9349_RS11615

7. L-Asparagine Amidohydrolase / Cyanoamino Acid Metabolism / Nitrogen Metabolism Ec:3.5.1.1 Ec:3.5.1.38
   L-asparagine + H2O => L-aspartate + Ammonium  (cytosol)
   Genes: HMPREF9349_RS18550 or HMPREF9349_RS05585

8. asparagine synthetase, EC 6.3.1.1
   L-aspartate + ATP + Ammonium => AMP + L-asparagine + H+ + Diphosphate  (cytosol)
   Genes: HMPREF9349_RS20870

9. L-aspartase, EC 4.3.1.1
   L-aspartate => Fumarate + Ammonium  (cytosol)
   Genes: HMPREF9349_RS15020

10. Aspartate Transaminase, EC 2.6.1.1
   2-Oxoglutarate + L-aspartate <=> L-glutamate + Oxaloacetate  (cytosol)
   Genes: HMPREF9349_RS01705

Genes: HMPREF9349_RS17780, HMPREF9349_RS05990, HMPREF9349_RS07150, HMPREF9349_RS13495, HMPREF9349_RS27950, HMPREF9349_RS25850, HMPREF9349_RS11615, HMPREF9349_RS20870, HMPREF9349_RS15020, HMPREF9349_RS01705, HMPREF9349_RS05995, HMPREF9349_RS18550, HMPREF9349_RS05585

Subsystem: Alanine and aspartate metabolism